One subsystem of 2686091.3 (emmamglass/ProbioticsAndWomensHealth), a genome-scale metabolic model of Virgibacillus ihumii: 88 reactions and 102 genes.
The model file names no subsystems; reactions are grouped by the subsystem or pathway that their identifiers have in BiGG, VMH, KEGG or MetaCyc, so a group may be only a fragment of its pathway.
Identifiers like ter:Tery_3412 are KEGG genes, often of other species, which seem to stand in for this genome's matching genes.

reaction | equation | compartment | EC | gene rule | PMID
Adenylate Cyclase, Nucleus | ATP => cAMP + PPi + H+ | cytosol | 4.6.1.1 | ter:Tery_3412 or bof:FQV39_14950 or len:LEP3755_10520 or apm:HIMB5_00008340 or rhl:LPU83_pLPU83d0820 or arp:NIES39_E02730 or lfs:HFV01_24045 or lep:Lepto7376_4199 or aba:Acid345_2395 or sulr:B649_05835 | -
Adenosine 3',5'-Phosphate 5'-Nucleotidohydrolase, Nucleus | H2O + cAMP => AMP + H+ | cytosol | 3.1.4.17, 3.1.4.53 | eav:EH197_11135 or ccoh:SAMEA4530647_0482 or niw:Nisw_07075 or nir:NSED_07505 | -
Guanylate Cyclase, Nucleus | GTP => cGMP + PPi + H+ | cytosol | 4.6.1.1, 4.6.1.2 | ter:Tery_3412 or bof:FQV39_14950 or len:LEP3755_10520 or apm:HIMB5_00008340 or rhl:LPU83_pLPU83d0820 or arp:NIES39_E02730 or lfs:HFV01_24045 or lep:Lepto7376_4199 or aba:Acid345_2395 or sulr:B649_05835 | -
2'-Deoxyguanosine 5'-diphosphate:oxidized-thioredoxin | GDP + trdrd <=> dGDP + H2O + trdox | cytosol | 1.17.4.1 | lao:AOX59_14570 or vig:BKP57_08975 or vhl:BME96_09130 | -
Dgdp Phosphotransferase | ATP + dGDP <=> ADP + dGTP | cytosol | 2.7.4.6 | vir:X953_10865 | -
2'-Deoxyguanosine 5'-triphosphate diphosphohydrolase | dGTP + H2O => dGMP + PPi + 2 H+ | cytosol | 3.6.1.-, 3.6.1.19 | ntr:B0W44_04475 or lao:AOX59_06185 or gct:GC56T3_0826 | -
ATP:deoxyguanosine 5'-phosphotransferase | Deoxyguanosine + ATP <=> ADP + H+ + dGMP | cytosol | 2.7.1.113 | vil:CFK37_06040 | -
2'-Deoxyguanosine 5'-monophosphate phosphohydrolase | H2O + dGMP => Phosphate + Deoxyguanosine | cytosol | 3.1.3.5 | pxl:BS614_09975 or vne:CFK40_00060 or lao:AOX59_00320 or bana:BARAN1_0251 or vig:BKP57_13970 | -
dGTP triphosphohydrolase | H2O + dGTP <=> Deoxyguanosine + H+ + Triphosphate | cytosol | 3.1.5.1 | sgy:Sgly_1427 | -
Dgmp Phosphotransferase | ATP + H+ + dGMP <=> ADP + dGDP | cytosol | 2.7.4.12, 2.7.4.8 | vil:CFK37_16000 | -
dATP:pyruvate O2-phosphotransferase | Phosphoenolpyruvate + H+ + dGDP <=> Pyruvate + dGTP | cytosol | 2.7.1.40 | vir:X953_08710 | -
GTP:pyruvate 2-O-phosphotransferase | GDP + Phosphoenolpyruvate + H+ <=> Pyruvate + GTP | cytosol | 2.7.1.40 | vir:X953_08710 | -
dATP:pyruvate 2-O-phosphotransferase | Phosphoenolpyruvate + H+ + dADP <=> Pyruvate + dATP | cytosol | 2.7.1.40 | vir:X953_08710 | -
Dadp Phosphotransferase | ATP + dADP <=> dATP + ADP | cytosol | 2.7.4.6 | vir:X953_10865 | -
2'-Deoxyadenosine 5'-diphosphate:oxidized-thioredoxin | ADP + trdrd <=> dADP + H2O + trdox | cytosol | 1.17.4.1 | lao:AOX59_14570 or vig:BKP57_08975 or vhl:BME96_09130 | -
Atp:Damp Phosphotransferase | ATP + H+ + dAMP <=> ADP + dADP | cytosol | 2.7.4.11, 2.7.4.3 | vhl:BME96_00830 | -
Sulfate Adenylyltransferase | APS + PPi => Sulfate + ATP | cytosol | 2.7.7.4 | pmob:HG718_01310 or bgz:XH91_06245 or gxl:H845_1736 or vne:CFK40_18080 or run:DR864_19455 or gur:Gura_3828 | -
Adenylylsulfate Kinase | ATP + APS <=> 3-phosphoadenylylsulfate + ADP + H+ | cytosol | 2.7.1.25 | pmob:HG718_01310 or bgz:XH91_06245 or gxl:H845_1736 or lao:AOX59_16930 or gur:Gura_3828 | -
XTP pyrophosphohydrolase | XTP + H2O => PPi + 2 H+ + XMP | cytosol | 3.6.1.-, 3.6.1.19, 3.6.1.66 | ntr:B0W44_04475 or lao:AOX59_06185 or gct:GC56T3_0826 | -
IMP dehydrogenase | IMP + H2O + NAD <=> XMP + NADH + H+ | cytosol | 1.1.1.205 | pfus:ADJ77_00445 or bun:Bun01g_01770 or mst:Msp_0431 or vil:CFK37_06095 or atm:ANT_08520 or fsu:Fisuc_2452 or pact:CA264_19750 | -
Gmp Synthetase | ATP + NH3 + XMP => PPi + AMP + 3 H+ + GMP | cytosol | 6.3.4.1, 6.3.5.2 | vhl:BME96_02705 or lsz:JCM16776_0247 | -
5'-AMP nucleotidase | H2O + GMP <=> Phosphate + Guanosine | cytosol | 3.1.3.5 | pxl:BS614_09975 or vne:CFK40_00060 or lao:AOX59_00320 or bana:BARAN1_0251 or vig:BKP57_13970 | -
Guanosine ribohydrolase | Guanosine + H2O <=> Guanine + beta-D-Ribofuranose | cytosol | 3.2.2.1 | vil:CFK37_11700 or bhk:B4U37_04505 or sje:AAV35_000745 | -
Diphosphate 5-Phospho-Alpha-D-Ribosyltransferase | PRPP + Guanine => PPi + H+ + GMP | cytosol | 2.4.2.22, 2.4.2.7, 2.4.2.8 | vil:CFK37_05745 or clo:HMPREF0868_1085 or vne:CFK40_19340 or syf:Synpcc7942_2454 or lao:AOX59_05905 | -
Inosine-5'-Phosphate:Nadp+ Oxidoreductase (Aminating) | NADPH + 2 H+ + GMP => NADP + NH3 + IMP | cytosol | 1.6.6.8, 1.7.1.7 | psyo:PB01_04540 | -
ADENYLOSUCCINATE-SYNTHASE-RXN | GTP + L-Aspartate + IMP => Adenylosuccinate + Phosphate + GDP + 2 H+ | cytosol | 6.3.4.4 | vhl:BME96_18745 | -
6-N-(1,2-dicarboxyethyl)AMP AMP-lyase | Adenylosuccinate <=> AMP + Fumarate | cytosol | 4.3.2.2 | lao:AOX59_10900 | -
6-N-(1,2-Dicarboxyethyl)Amp Amp-Lyase | SAICAR <=> Fumarate + AICAR | cytosol | 4.3.2.2 | lao:AOX59_10900 | -
10-Formyltetrahydrofolate:5'-phosphoribosyl-5-amino-4- | 10-Formyltetrahydrofolate + AICAR <=> FAICAR + Tetrahydrofolate | cytosol | 2.1.2.3 | lao:AOX59_10860 | -
Phosphoribosylglycinamide Formyltransferase | 10-Formyltetrahydrofolate + GAR <=> H+ + Tetrahydrofolate + N-Formyl-GAR | cytosol | 2.1.2.2 | vhl:BME96_02790 | -
Phosphoribosylformylglycinamidine Synthase | N-Formyl-GAR + H2O + ATP + L-Glutamine => ADP + Phosphate + L-Glutamate + H+ + 5'-Phosphoribosylformylglycinamidine | cytosol | 6.3.5.3 | taci:TDSAC_1210 | -
Phosphoribosylformylglycinamidine Cyclo-Ligase | 5'-Phosphoribosylformylglycinamidine + ATP <=> AIR + ADP + Phosphate + H+ | cytosol | 6.3.3.1 | ocn:CUC15_04095 or kbs:EPA93_31380 or clt:CM240_2724 | -
5-Amino-1-(5-Phospho-D-Ribosyl)Imidazole:Carbon-Dioxide Ligase (Adp-Forming) | ATP + H2CO3 + AIR => 5-phosphoribosyl-5-carboxyaminoimidazole + ADP + Phosphate + 2 H+ | cytosol | 6.3.4.18 | vne:CFK40_19330 | -
IMP 1,2-hydrolase (decyclizing) | FAICAR => H2O + IMP | cytosol | 2.1.2.3, 3.5.4.10 | lao:AOX59_10860 | -
5'-AMP nucleotidase | H2O + IMP <=> Phosphate + Inosine | cytosol | 3.1.3.5, 3.1.3.99 | pxl:BS614_09975 or vne:CFK40_00060 or lao:AOX59_00320 or bana:BARAN1_0251 or vig:BKP57_13970 | -
Inosinase | Inosine + H2O <=> HYXN + beta-D-Ribofuranose | cytosol | 3.2.2.1, 3.2.2.2 | vil:CFK37_11700 or bhk:B4U37_04505 or sje:AAV35_000745 | -
Hypoxanthine Phosphoribosyltransferase | PRPP + HYXN => PPi + H+ + IMP | cytosol | 2.4.2.8 | vil:CFK37_05745 | -
Inosine:Phosphate Alpha-D-Ribosyltransferase | HYXN + Ribose 1-phosphate => Phosphate + Inosine | cytosol | 2.4.2.1, 2.4.2.15 | vil:CFK37_14550 or vhl:BME96_12250 | -
Deoxyinosine:orthophosphate ribosyltransferase | HYXN + deoxyribose-1-phosphate => Deoxyinosine + Phosphate | cytosol | 2.4.2.1, 2.4.2.4 | vil:CFK37_14550 or vhl:BME96_12250 | -
Adenine aminohydrolase | H2O + H+ + Adenine <=> NH3 + HYXN | cytosol | 3.5.4.2 | lao:AOX59_10840 | -
N-Ribosyladenine Ribohydrolase | Adenosine + H2O <=> Adenine + beta-D-Ribofuranose | cytosol | 3.2.2.1, 3.2.2.7 | vil:CFK37_11700 or bhk:B4U37_04505 or sje:AAV35_000745 | -
ADENPRIBOSYLTRAN-RXN | PRPP + Adenine => PPi + AMP + H+ | cytosol | 2.4.2.7, 2.4.2.8 | vil:CFK37_05745 or syf:Synpcc7942_2454 or lao:AOX59_05905 | -
Purine Nucleoside Phosphorylase | Phosphate + Adenosine <=> Adenine + Ribose 1-phosphate | cytosol | 2.4.2.1 | vil:CFK37_14550 or vhl:BME96_12250 | -
Deoxyadenosine:orthophosphate ribosyltransferase | Adenine + deoxyribose-1-phosphate => Phosphate + Deoxyadenosine | cytosol | 2.4.2.1 | vil:CFK37_14550 or vhl:BME96_12250 | -
ATP:deoxyadenosine 5'-phosphotransferase | ATP + Deoxyadenosine <=> ADP + H+ + dAMP | cytosol | 2.7.1.76 | lao:AOX59_13630 | -
2'-Deoxyadenosine 5'-monophosphate phosphohydrolase | dAMP + H2O => Deoxyadenosine + Phosphate | cytosol | 3.1.3.5 | pxl:BS614_09975 or vne:CFK40_00060 or lao:AOX59_00320 or bana:BARAN1_0251 or vig:BKP57_13970 | -
Xanthosine:Orthophosphate Ribosyltransferase | XAN + Ribose 1-phosphate => Phosphate + Xanthosine | cytosol | 2.4.2.-, 2.4.2.1 | vil:CFK37_14550 or vhl:BME96_12250 | -
RXN0-363 | Xanthosine + H2O <=> D-Ribose + XAN | cytosol | 3.2.2.1, 3.2.2.8 | vil:CFK37_11700 or bhk:B4U37_04505 or sje:AAV35_000745 | -
Xmp:Pyrophosphate Phosphoribosyltransferase | PRPP + XAN => PPi + H+ + XMP | cytosol | 2.4.2.22, 2.4.2.8 | vil:CFK37_05745 or clo:HMPREF0868_1085 or vne:CFK40_19340 | -
GMP synthase | H2O + ATP + L-Glutamine + XMP => PPi + AMP + L-Glutamate + 3 H+ + GMP | cytosol | 6.3.5.2 | vhl:BME96_02705 or lsz:JCM16776_0247 | -
Guanylate Kinase | ATP + H+ + GMP <=> ADP + GDP | cytosol | 2.7.4.8 | vil:CFK37_16000 | -
Xanthosine 5'-Phosphate Phosphohydrolase | H2O + XMP => Phosphate + Xanthosine | cytosol | 3.1.3.5 | pxl:BS614_09975 or vne:CFK40_00060 or lao:AOX59_00320 or bana:BARAN1_0251 or vig:BKP57_13970 | -
Purine Nucleoside Phosphorylase | Guanine + Ribose 1-phosphate => Phosphate + Guanosine | cytosol | 2.4.2.1, 2.4.2.15 | vil:CFK37_14550 or vhl:BME96_12250 | -
Guanine Deaminase | H2O + H+ + Guanine => NH3 + XAN | cytosol | 3.5.4.3 | lao:AOX59_11880 | -
Deoxyguanosine:orthophosphate ribosyltransferase | Guanine + deoxyribose-1-phosphate => Phosphate + Deoxyguanosine | cytosol | 2.4.2.1, 2.4.2.4 | vil:CFK37_14550 or vhl:BME96_12250 | -
GTP diphosphohydrolase (diphosphate-forming) | H2O + GTP => GMP + PPi + 2 H+ | cytosol | 3.6.1.19, 3.6.1.8 | ntr:B0W44_04475 or mpri:MP3633_2792 or lao:AOX59_06185 or gct:GC56T3_0826 | -
3.6.4.9-RXN | H2O + ATP => ADP + Phosphate + H+ | cytosol | 3.6.1.15, 3.6.1.3, 3.6.1.5 | mpri:MP3633_2792 or gps:C427_1952 or ccb:Clocel_1523 or grc:GI584_20580 or bpu:BPUM_3021 or saf:SULAZ_1426 or aaxa:NCTC10138_00241 or mete:tca_01483 or vil:CFK37_03460 | -
ATP Pyrophosphatase | H2O + ATP => PPi + AMP + 2 H+ | cytosol | 3.6.1.8 | mpri:MP3633_2792 | -
Allantoate deiminase | Allantoate + H2O + 2 H+ <=> Ureidoglycine + CO2 + NH3 | cytosol | 3.5.3.9 | vil:CFK37_09580 or bon:A361_25325 or psab:PSAB_13680 | -
2',3'-Cyclic GMP 3'-nucleotidohydrolase | 2',3'-Cyclic GMP + H2O <=> Gp + H+ | cytosol | 3.1.4.16 | vil:CFK37_04840 or vne:CFK40_00060 or vig:BKP57_13970 | -
3'-nucleotidase (GMP) | H2O + Gp => Phosphate + Guanosine | cytosol | 3.1.3.6 | vil:CFK37_04840 or vne:CFK40_00060 or vig:BKP57_13970 | -
2',3'-Cyclic AMP 3'-nucleotidohydrolase | 2',3'-Cyclic AMP + H2O <=> 3'-AMP + H+ | cytosol | 3.1.4.16 | vil:CFK37_04840 or vne:CFK40_00060 or vig:BKP57_13970 | -
3'-Adenosine monophosphate phosphohydrolase | H2O + 3'-AMP => Phosphate + Adenosine | cytosol | 3.1.3.6 | vil:CFK37_04840 or vne:CFK40_00060 or vig:BKP57_13970 | -
ADENOSINE-KINASE-RXN | ATP + Adenosine => ADP + AMP + H+ | cytosol | 2.7.1.20, 2.7.1.74 | lao:AOX59_13630 | -
Adp-Ribose Pyrophosphatase | ADPribose + H2O => AMP + 2 H+ + ribose-5-phosphate | cytosol | 3.6.1.-, 3.6.1.13, 3.6.1.21 | vne:CFK40_10735 or psor:RSJ16_14470 | -
(S)-Ureidoglycolate:NADP+ oxidoreductase | Ureidoglycolate + NADP <=> Oxalurate + NADPH + H+ | cytosol | 1.1.1.154 | hli:HLI_12580 | -
(S)-Ureidoglycolate:NAD+ oxidoreductase | NAD + Ureidoglycolate <=> Oxalurate + NADH + H+ | cytosol | 1.1.1.154, 1.1.1.350 | hli:HLI_12580 | -
APS:ATP adenylyltransferase | ATP + APS => AppppA + Sulfate + H+ | cytosol | 2.7.7.53 | mdu:MDUV_43190 or mse:Msed_0010 or phc:BBI08_05085 | -
Bis(5'-Nucleosyl)-Tetraphosphatase (Symmetrical) | H2O + AppppA <=> 2 ADP | cytosol | 3.6.1.41 | oih:OB1223 | -
P1,P4-Bis(5'-Adenosyl)-Tetraphosphate Adenylohydrolase | H2O + AppppA <=> ATP + AMP + H+ | cytosol | 3.6.1.17, 3.6.1.61 | dpu:SU48_08635 | -
ADP:ATP adenylyltransferase | ATP + ADP => Phosphate + H+ + AppppA | cytosol | 2.7.7.53 | mdu:MDUV_43190 or mse:Msed_0010 or phc:BBI08_05085 | -
ATP:IDP phosphotransferase | IDP + ATP <=> ADP + ITP | cytosol | 2.7.4.6 | vir:X953_10865 | -
Inosine 5'-triphosphate pyrophosphohydrolase | ITP + H2O => PPi + 2 H+ + IMP | cytosol | 3.6.1.-, 3.6.1.19, 3.6.1.8 | ntr:B0W44_04475 or mpri:MP3633_2792 or lao:AOX59_06185 or gct:GC56T3_0826 | -
ATP:ADP phosphatransferase | => | several | - | vir:X953_10865 | - Closed in the default model.
Gdp Phosphotransferase | ATP + GDP <=> ADP + GTP | cytosol | 2.7.4.6 | vir:X953_10865 | -
Atp:Didp Phosphotransferase | dIDP + ATP <=> dITP + ADP | cytosol | 2.7.4.6 | vir:X953_10865 | -
2'-Deoxyinosine-5'-triphosphate pyrophosphohydrolase | dITP + H2O => dIMP + PPi + 2 H+ | cytosol | 3.6.1.-, 3.6.1.19 | ntr:B0W44_04475 or lao:AOX59_06185 or gct:GC56T3_0826 | -
Glutamine Ribosylpyrophosphate 5-Phosphate Amidotransferase | H2O + L-Glutamine + PRPP => 5-Phosphoribosylamine + PPi + L-Glutamate + H+ | cytosol | 2.4.2.14 | vhl:BME96_02780 | -
Phosphoribosylglycinamide Synthetase | ATP + Glycine + 5-Phosphoribosylamine => GAR + ADP + Phosphate + H+ | cytosol | 6.3.4.13 | vil:CFK37_02685 | -
5'-Nucleotidase | H2O + AMP => Phosphate + Adenosine | cytosol | 3.1.3.5 | pxl:BS614_09975 or vne:CFK40_00060 or lao:AOX59_00320 or bana:BARAN1_0251 or vig:BKP57_13970 | -
Phosphoribosylaminoimidazole-Succinocarboxamide Synthetase | 5'-Phosphoribosyl-4-carboxy-5-aminoimidazole + ATP + L-Aspartate => SAICAR + ADP + Phosphate + 2 H+ | cytosol | 6.3.2.6 | vir:X953_03520 or pra:PALO_01055 | -
Urate,Nadh:Oxygen Oxidoreductase (5-Hydroxyisourate Forming) | Urate + NADH + O2 + H+ => 5-Hydroxyisourate + H2O + NAD | cytosol | 1.14.13.113 | rst:ATY39_11355 or kgy:EHF36_08190 | -
Adenylokinase | ATP + AMP + H+ <=> 2 ADP | cytosol | 2.7.4.3 | vhl:BME96_00830 | -
Gtp Diphosphokinase | ATP + GTP <=> AMP + 2 H+ + Guanosine 5'-triphosphate,3'-diphosphate | cytosol | 2.7.6.5 | vil:CFK37_00505 or lao:AOX59_05900 | -
Guanosine-5'-Triphosphate,3'-Diphosphate Pyrophosphatase | Guanosine 5'-triphosphate,3'-diphosphate + H2O => Guanosine 3',5'-bis(diphosphate) + Phosphate + H+ | cytosol | 3.6.1.11, 3.6.1.40 | tav:G4V39_10830 | -
Guanosine-3',5'-bis(diphosphate) 3'-pyrophosphohydrolase | H2O + Guanosine 3',5'-bis(diphosphate) => PPi + GDP | cytosol | 3.1.7.2 | lao:AOX59_11825 or lao:AOX59_05900 | -
5-carboxyamino-1-(5-phospho-D-ribosyl)imidazole carboxymutase | 5'-Phosphoribosyl-4-carboxy-5-aminoimidazole => 5-phosphoribosyl-5-carboxyaminoimidazole + H+ | cytosol | 5.4.99.18 | ocn:CUC15_04075 | -
1-(5'-Phosphoribosyl)-5-Amino-4-Imidazolecarboxamide:Pyrophosphate Phosphoribosyltransferase | 5-Amino-4-imidazolecarboxyamide + PRPP => AICAR + PPi + H+ | cytosol | 2.4.2.7 | syf:Synpcc7942_2454 or lao:AOX59_05905 | -

Subsystem: Purine metabolism